Tyrosine metabolism in Burkholderia phenoliruptrix BR3459a
Subsystem of Path2Models BMID000000142767, a genome-scale metabolic model of Burkholderia phenoliruptrix BR3459a. It holds 22 reactions and 36 genes.
The model assigns no subsystems; reactions are grouped by the KEGG pathway of their KEGG reaction, so a group may be only a fragment of its pathway. Arrows are two-way because the pipeline did not curate directions.

1. Succinate-semialdehyde:NADP+ oxidoreductase, EC 1.2.1.16, 1.2.1.79
   2 H(+) + succinate(2-) + NADPH ⇌ 4-oxobutanoate + H2O + NADP(+)  (intracellular)
   Genes: BUPH_00734 or BUPH_01393 or BUPH_02071 or BUPH_02509 or BUPH_05947

2. 5-carboxymethyl-2-hydroxymuconic-semialdehyde:NADP+ oxidoreductase, EC 1.1.1.312, 1.2.1.45
   H(+) + H(+) + (3E)-5-oxopent-3-ene-1,2,5-tricarboxylate + NADPH ⇌ 5-Carboxymethyl-2-hydroxymuconic semialdehyde + H2O + NADP(+)  (intracellular)
   Genes: BUPH_02686 or BUPH_05749

3. 3,4-Dihydroxyphenylacetate:oxygen 2,3-oxidoreductase (decyclizing), EC 1.13.11.15
   H(+) + 5-Carboxymethyl-2-hydroxymuconic semialdehyde ⇌ dioxygen + (3,4-dihydroxyphenyl)acetate  (intracellular)
   Genes: BUPH_05750

4. 4-Hydroxyphenylpyruvate:oxygen oxidoreductase (hydroxylating,decarboxylating), EC 1.13.11.27
   CO(2) + homogentisate ⇌ 3-(4-hydroxyphenyl)pyruvate + dioxygen  (intracellular)
   Genes: BUPH_00693 or BUPH_01609 or BUPH_03663

5. L-tyrosine:2-oxoglutarate aminotransferase, EC 2.6.1.1, 2.6.1.5, 2.6.1.57, 2.6.1.9
   2-oxoglutarate + L-tyrosine zwitterion ⇌ 3-(4-hydroxyphenyl)pyruvate + L-glutamate  (intracellular)
   Genes: BUPH_05104 or BUPH_03208 or BUPH_04195 or BUPH_06288 or BUPH_08306 or BUPH_00268 or BUPH_01665

6. L-Tyrosine:oxygen oxidoreductase (deaminating), EC 1.4.3.2
   H(+) + H2O + dioxygen + L-tyrosine zwitterion ⇌ H(+) + NH4(+) + 3-(4-hydroxyphenyl)pyruvate + hydrogen peroxide  (intracellular)
   Genes: BUPH_00268 or BUPH_01665 or BUPH_03208 or BUPH_04195 or BUPH_05104 or BUPH_06288 or BUPH_08306

7. L-tyrosine:pyruvate aminotransferase, EC 2.6.1.58
   pyruvate + L-tyrosine zwitterion ⇌ 3-(4-hydroxyphenyl)pyruvate + L-alanine zwitterion  (intracellular)
   Genes: BUPH_00268 or BUPH_01665 or BUPH_03208 or BUPH_04195 or BUPH_05104 or BUPH_06288 or BUPH_08306

8. Gentisate:oxygen 1,2-oxidoreductase (decyclizing), EC 1.13.11.4
   H(+) + 3-maleylpyruvate ⇌ dioxygen + 2,5-dihydroxybenzoate  (intracellular)
   Genes: BUPH_04469 or BUPH_06581

9. Homogentisate:oxygen 1,2-oxidoreductase (decyclizing), EC 1.13.11.5
   H(+) + 4-maleylacetoacetate ⇌ homogentisate + dioxygen  (intracellular)
   Genes: BUPH_04377

10. 5-carboxymethyl-2-hydroxymuconic-semialdehyde:NAD+ oxidoreductase, EC 1.1.1.312, 1.2.1.45, 1.2.1.60
   2 H(+) + NADH(2-) + (3E)-5-oxopent-3-ene-1,2,5-tricarboxylate ⇌ 5-Carboxymethyl-2-hydroxymuconic semialdehyde + H2O + NAD(+)  (intracellular)
   Genes: BUPH_02686 or BUPH_05749

11. Succinate-semialdehyde:NAD+ oxidoreductase, EC 1.2.1.16, 1.2.1.24
   2 H(+) + NADH(2-) + succinate(2-) ⇌ 4-oxobutanoate + H2O + NAD(+)  (intracellular)
   Genes: BUPH_00734 or BUPH_01393 or BUPH_02071 or BUPH_02509 or BUPH_05947

12. 3,4-dihydroxyphenylethyleneglycol:NAD+ oxidoreductase, EC 1.1.1.1
   3,4-dihydroxyphenylethyleneglycol + NAD(+) ⇌ H(+) + NADH(2-) + 3,4-dihydroxymandelaldehyde  (intracellular)
   Genes: BUPH_00640 or BUPH_01567 or BUPH_03428

13. 4-hydroxy-2-oxo-heptandioate succinate semialdehyde-lyase (pyruvate-forming), EC 4.1.2.-, 4.1.2.n4
   4-oxobutanoate + pyruvate ⇌ 4-hydroxy-2-ketopimelate  (intracellular)
   Genes: BUPH_05753

14. R04895, EC 4.2.1.-
   2-oxohept-3-enedioate + H2O ⇌ 4-hydroxy-2-ketopimelate  (intracellular)
   Genes: BUPH_05752

15. R04131, EC 4.2.1.-
   H2O + 2-Oxohept-3-enedioate ⇌ 4-hydroxy-2-ketopimelate  (intracellular)
   Genes: BUPH_05752

16. 3-Maleylpyruvate cis-trans-isomerase, EC 5.2.1.2, 5.2.1.4
   3-maleylpyruvate ⇌ 3-fumarylpyruvate  (intracellular)
   Genes: BUPH_04190

17. 3-fumarylpyruvate fumarylhydrolase, EC 3.7.1.-, 3.7.1.20, 3.7.1.5
   H2O + 3-fumarylpyruvate ⇌ H(+) + pyruvate + fumarate(2-)  (intracellular)
   Genes: BUPH_04189 or BUPH_04470

18. 4-fumarylacetoacetate fumarylhydrolase, EC 3.7.1.2
   H2O + 4-fumarylacetoacetate(2-) ⇌ H(+) + acetoacetate + fumarate(2-)  (intracellular)
   Genes: BUPH_02479 or BUPH_04108 or BUPH_04378

19. 4-Maleylacetoacetate cis-trans-isomerase, EC 5.2.1.2
   4-maleylacetoacetate ⇌ 4-fumarylacetoacetate(2-)  (intracellular)
   Genes: BUPH_04471

20. 5-Carboxymethyl-2-hydroxymuconate delta2,delta4-2-oxo,delta3-isomerase, EC 5.3.3.10
   (3E)-5-oxopent-3-ene-1,2,5-tricarboxylate ⇌ 5-Carboxy-2-oxohept-3-enedioate  (intracellular)
   Genes: BUPH_05751

21. 5-oxopent-3-ene-1,2,5-tricarboxylate carboxy-lyase, EC 4.1.1.68
   H(+) + 5-Carboxy-2-oxohept-3-enedioate ⇌ CO(2) + 2-oxohept-3-enedioate  (intracellular)
   Genes: BUPH_05747 or BUPH_05748

22. R04134, EC 5.3.3.-
   2-oxohept-3-enedioate ⇌ 2-Oxohept-3-enedioate  (intracellular)
   Genes: BUPH_05747 or BUPH_05748